Gut microbiome atlas model msp_0622: Lysine degradation
Organism: unclassified Christensenellaceae-Catabacteriaceae (metagenomic species pangenome msp_0622)
3 reactions.
The model file names no subsystems; reactions are grouped by the subsystem or pathway that their identifiers have in BiGG, VMH, KEGG or MetaCyc, so a group may be only a fragment of its pathway.

- H2O + NAD + 4-Trimethylammoniobutanal -> NADH + 2 H+ + gamma-butyrobetaine in the cytosol. 4-Trimethylammoniobutanal:NAD+ 1-oxidoreductase (EC 1.2.1.3, 1.2.1.47), no gene assigned.
- Glycine + 4-Trimethylammoniobutanal <-> 3-Hydroxy-N6,N6,N6-trimethyl-L-lysine in the cytosol. 5,10-Methylenetetrahydrofolate:glycine hydroxymethyltransferase (EC 2.1.2.1, 4.1.2.-), no gene assigned.
- D-Lysine + 2-Oxo acid <-> H+ + 2-Oxo-6-aminocaproate + D-Amino acid in the cytosol. D-Lysine:2-oxocarboxylate aminotransferase (EC 2.6.1.21), no gene assigned.